LPS core biosynthesis in Thermohalobaculum xanthum

Class: Bacterial outer membrane biogenesis. Proteins placed by automatic annotation (unreviewed entries).

Member: lipid IVA 3-deoxy-D-manno-octulosonic acid transferase (EC 2.4.99.12). Genes: H0I76_01680 (A0A8J7M3X8)
  lipid IVA (E. coli) + CMP-3-deoxy-beta-D-manno-octulosonate = alpha-Kdo-(2->6)-lipid IVA (E. coli) + CMP + H(+) [RHEA:28066]
